Adenosylcobalamin biosynthesis in Pyrococcus yayanosii CH1

Class: Cofactor biosynthesis. Proteins placed by automatic annotation (unreviewed entries).

Sub-pathway: adenosylcobalamin from cob(II)yrinate a,c-diamide
Step 7 of 7: adenosylcobinamide-GDP ribazoletransferase (EC 2.7.8.26). Genes: cobS (PYCH_17440, F8AHN0)
  alpha-ribazole 5'-phosphate + adenosylcob(III)inamide-GDP = adenosylcob(III)alamin 5'-phosphate + GMP + H(+) [RHEA:23560]
  alpha-ribazole + adenosylcob(III)inamide-GDP = adenosylcob(III)alamin + GMP + H(+) [RHEA:16049]

Not placed at a step:
Other members. Genes: cobD (PYCH_08070, F8AJ08)
